Purine salvage in Pirellula staleyi DSM 6068

Genome GCF_000025185.1 (Planctomycetota); 3 of 5 orthologous groups present.

- XapA, Purine nucleoside phosphorylase (COG0005; EC 2.4.2.1): PSTA_RS15970 (WP_012912165.1, 279 aa), PSTA_RS15975 (WP_044181992.1, 276 aa)
- Apt, Adenine/guanine phosphoribosyltransferases (COG0503; EC 2.4.2.7): PSTA_RS17790 (WP_315849940.1, 177 aa)
- HptA, Hypoxanthine-guanine phosphoribosyltransferase (COG0634; EC 2.4.2.8): PSTA_RS08030 (WP_012910580.1, 175 aa)
Not found in this genome: DeoD (COG0813), Hpt1 (COG2236)
